Pathway: Citrate cycle (TCA cycle) - Cyprinodon variegatus (sheepshead minnow)
KEGG pathway cvg00020
Organism: Cyprinodon variegatus (sheepshead minnow) (Eukaryotes > Animals > Fishes > other Teleostei)
The steps and any description are KEGG's general ones. This genome's genes are matched to them by orthology.
Class: Metabolism > Carbohydrate metabolism

The citrate cycle (TCA cycle, Krebs cycle) is an important aerobic pathway for the final steps of the oxidation of carbohydrates and fatty acids. The cycle starts with acetyl-CoA, the activated form of acetate, derived from glycolysis and pyruvate oxidation for carbohydrates and from beta oxidation of fatty acids. The two-carbon acetyl group in acetyl-CoA is transferred to the four-carbon compound of oxaloacetate to form the six-carbon compound of citrate. In a series of reactions two carbons in citrate are oxidized to CO2 and the reaction pathway supplies NADH for use in the oxidative phosphorylation and other metabolic processes. The pathway also supplies important precursor metabolites including 2-oxoglutarate. At the end of the cycle the remaining four-carbon part is transformed back to oxaloacetate. According to the genome sequence data, many organisms seem to lack genes for the full cycle, but contain genes for specific segments.

Citrate cycle (TCA cycle, Krebs cycle) (module M00009, complete in this genome):
Step 1: Acetyl-CoA + Oxaloacetate <=> Citrate. Citrate + CoA <=> Acetyl-CoA + H2O + Oxaloacetate (R00351, EC 2.3.3.1). Catalysed by citrate synthase: cs (107088749).
Step 2: Citrate <=> Isocitrate. Citrate <=> cis-Aconitate + H2O (R01325, EC 4.2.1.3). Catalysed by aconitate hydratase: 107091043, 107093103, aco1 (107099778). Then: Isocitrate <=> cis-Aconitate + H2O (R01900, EC 4.2.1.3). Catalysed by aconitate hydratase: 107091043, 107093103, aco1. Alternatively: Citrate <=> Isocitrate (R01324, EC 4.2.1.3). Catalysed by aconitate hydratase: 107091043, 107093103, aco1.
Step 3: Isocitrate => 2-Oxoglutarate. Isocitrate + NADP+ <=> Oxalosuccinate + NADPH + H+ (R01899, EC 1.1.1.42). Catalysed by isocitrate dehydrogenase: 107087967, idh2 (107100590), idh1 (107104998). Then: Oxalosuccinate <=> 2-Oxoglutarate + CO2 (R00268, EC 1.1.1.42). Catalysed by isocitrate dehydrogenase: 107087967, idh2, idh1. Alternatively: Isocitrate + NADP+ <=> 2-Oxoglutarate + CO2 + NADPH + H+ (R00267, EC 1.1.1.42). Catalysed by isocitrate dehydrogenase: 107087967, idh2, idh1. Alternatively: Isocitrate + NAD+ <=> 2-Oxoglutarate + CO2 + NADH + H+ (R00709, EC 1.1.1.41). Catalysed by isocitrate dehydrogenase (NAD+): idh3g (107086745), idh3a (107096254), idh3b (107102607).
Step 4: 2-Oxoglutarate + Enzyme N6-(lipoyl)lysine => [Dihydrolipoyllysine-residue succinyltransferase] S-succinyldihydrolipoyllysine. 2-Oxoglutarate + Thiamin diphosphate <=> 3-Carboxy-1-hydroxypropyl-ThPP + CO2 (R00621, EC 1.2.4.2). Catalysed by 2-oxoglutarate dehydrogenase E1 component: 107096598, ogdha (107103149). Then: 3-Carboxy-1-hydroxypropyl-ThPP + Enzyme N6-(lipoyl)lysine <=> [Dihydrolipoyllysine-residue succinyltransferase] S-succinyldihydrolipoyllysine + Thiamin diphosphate (R03316, EC 1.2.4.2). Catalysed by 2-oxoglutarate dehydrogenase E1 component: 107096598, ogdha. Alternatively: 2-Oxoglutarate + Enzyme N6-(lipoyl)lysine <=> [Dihydrolipoyllysine-residue succinyltransferase] S-succinyldihydrolipoyllysine + CO2 (R01700, EC 1.2.4.2). Catalysed by 2-oxoglutarate dehydrogenase E1 component: 107096598, ogdha.
Step 5: [Dihydrolipoyllysine-residue succinyltransferase] S-succinyldihydrolipoyllysine <=> Succinyl-CoA + Enzyme N6-(dihydrolipoyl)lysine. Succinyl-CoA + Enzyme N6-(dihydrolipoyl)lysine <=> CoA + [Dihydrolipoyllysine-residue succinyltransferase] S-succinyldihydrolipoyllysine (R02570, EC 2.3.1.61). Catalysed by 2-oxoglutarate dehydrogenase E2 component (dihydrolipoamide succinyltransferase): dlst (107083204), dlst (107092408).
Step 6: Enzyme N6-(dihydrolipoyl)lysine <=> Enzyme N6-(lipoyl)lysine. Enzyme N6-(dihydrolipoyl)lysine + NAD+ <=> Enzyme N6-(lipoyl)lysine + NADH + H+ (R07618, EC 1.8.1.4). Catalysed by dihydrolipoyl dehydrogenase: dldh (107083227).
Step 7: Succinyl-CoA <=> Succinate. GTP + Succinate + CoA <=> GDP + Orthophosphate + Succinyl-CoA (R00432, EC 6.2.1.4). Catalysed by succinyl-CoA synthetase alpha subunit: suclg1 (107099502); succinyl-CoA synthetase beta subunit: sucla2 (107090139), suclg2 (107102660). Alternatively: ITP + Succinate + CoA <=> IDP + Orthophosphate + Succinyl-CoA (R00727, EC 6.2.1.4). Catalysed by succinyl-CoA synthetase alpha subunit: suclg1; succinyl-CoA synthetase beta subunit: sucla2, suclg2.
Step 8: Succinate <=> Fumarate. Quinone + Succinate <=> Hydroquinone + Fumarate (R02164, EC 1.3.5.1). Catalysed by succinate dehydrogenase (ubiquinone) flavoprotein subunit: sdha (107100341); succinate dehydrogenase (ubiquinone) iron-sulfur subunit: sdhb (107085616), 107092894; succinate dehydrogenase (ubiquinone) cytochrome b560 subunit: sdhc (107092318); succinate dehydrogenase (ubiquinone) membrane anchor subunit: sdhd (107103274).
Step 9: Fumarate <=> (S)-Malate. (S)-Malate <=> Fumarate + H2O (R01082, EC 4.2.1.2). Catalysed by fumarate hydratase, class II: fh (107097318).
Step 10: (S)-Malate <=> Oxaloacetate. (S)-Malate + NAD+ <=> Oxaloacetate + NADH + H+ (R00342, EC 1.1.1.37). Catalysed by malate dehydrogenase: 107088625, 107094037; malate dehydrogenase: mdh2 (107089625).

Pyruvate oxidation, pyruvate => acetyl-CoA (module M00307, complete in this genome):
Step 1: Pyruvate + Thiamin diphosphate => 2-(alpha-Hydroxyethyl)thiamine diphosphate. Pyruvate + Thiamin diphosphate <=> 2-(alpha-Hydroxyethyl)thiamine diphosphate + CO2 (R00014, EC 1.2.4.1). Catalysed by pyruvate dehydrogenase E1 component subunit alpha: 107081772, 107087715, 107104610; pyruvate dehydrogenase E1 component subunit beta: pdhb (107091220).
Step 2: 2-(alpha-Hydroxyethyl)thiamine diphosphate + Enzyme N6-(lipoyl)lysine <=> [Dihydrolipoyllysine-residue acetyltransferase] S-acetyldihydrolipoyllysine + Thiamin diphosphate (R03270, EC 1.2.4.1). Catalysed by pyruvate dehydrogenase E1 component subunit alpha: 107081772, 107087715, 107104610; pyruvate dehydrogenase E1 component subunit beta: pdhb.
Step 3: [Dihydrolipoyllysine-residue acetyltransferase] S-acetyldihydrolipoyllysine <=> Acetyl-CoA + Enzyme N6-(dihydrolipoyl)lysine. Acetyl-CoA + Enzyme N6-(dihydrolipoyl)lysine <=> CoA + [Dihydrolipoyllysine-residue acetyltransferase] S-acetyldihydrolipoyllysine (R02569, EC 2.3.1.12). Catalysed by pyruvate dehydrogenase E2 component (dihydrolipoyllysine-residue acetyltransferase): dlat (107089828).
  Alternative to steps 1-3: Pyruvate => Acetyl-CoA. Pyruvate + CoA + NAD+ <=> Acetyl-CoA + CO2 + NADH + H+ (R00209, EC 1.2.1.104). Catalysed by pyruvate dehydrogenase E1 component subunit alpha: 107081772, 107087715, 107104610; pyruvate dehydrogenase E1 component subunit beta: pdhb; dihydrolipoyl dehydrogenase: dldh; pyruvate dehydrogenase E2 component (dihydrolipoyllysine-residue acetyltransferase): dlat.
Step 4: Enzyme N6-(dihydrolipoyl)lysine <=> Enzyme N6-(lipoyl)lysine. Reaction R07618 (dldh), as in step 6 of module M00009.

Further reactions:
  Acetyl-CoA + Oxaloacetate <=> Citrate. ATP + Citrate + CoA <=> ADP + Orthophosphate + Acetyl-CoA + Oxaloacetate (R00352, EC 2.3.3.8). Catalysed by ATP citrate (pro-S)-lyase: aclya (107099611), 107099763.
  Oxaloacetate => Phosphoenolpyruvate. GTP + Oxaloacetate <=> GDP + Phosphoenolpyruvate + CO2 (R00431, EC 4.1.1.32). Catalysed by phosphoenolpyruvate carboxykinase (GTP): pck2 (107103895).
  Oxaloacetate => Phosphoenolpyruvate. ITP + Oxaloacetate <=> IDP + Phosphoenolpyruvate + CO2 (R00726, EC 4.1.1.32). Catalysed by phosphoenolpyruvate carboxykinase (GTP): pck2.
  Pyruvate => Oxaloacetate. ATP + Pyruvate + HCO3- <=> ADP + Orthophosphate + Oxaloacetate (R00344, EC 6.4.1.1). Catalysed by pyruvate carboxylase: pcxb (107084145).

Modules complete in this genome:
  Citrate cycle, first carbon oxidation, oxaloacetate => 2-oxoglutarate (M00010)
  Citrate cycle, second carbon oxidation, 2-oxoglutarate => oxaloacetate (M00011)
  Gluconeogenesis, oxaloacetate => fructose-6P (M00003)
  Citrate cycle (TCA cycle, Krebs cycle) (M00009)
  Pyruvate oxidation, pyruvate => acetyl-CoA (M00307)
